Organism: Sus scrofa

Inferred computationally, by protein orthology, from the curated human pathway; names of forms and residue numbers follow that pathway's proteins.

Steps:

Reaction 1: DAG stimulates protein kinase C-delta
Reaction: 3 ATP [cytosol] + PKC-delta/epsilon [cytosol] => 3 ADP [cytosol] + Phospho-PKC-delta/epsilon [plasma membrane]
Catalyst: PKC-delta/epsilon [cytosol], diacylglycerol-dependent, calcium-independent serine/threonine kinase activity (EC 2.7.11.13)
Positive regulators: DAG [plasma membrane]
Where:
  PKC-delta/epsilon = any of PRKCD, PRKCE
  Phospho-PKC-delta/epsilon = any of p-T507,S645,S664-PRKCD(1-676), p-T566,T710,S729-PRKCE
  p-T507,S645,S664-PRKCD(1-676): with O-phospho-L-threonine at 507, O-phospho-L-serine at 645, O-phospho-L-serine at 664
  p-T566,T710,S729-PRKCE: with O-phospho-L-threonine at 566, O-phospho-L-threonine at 710, O-phospho-L-serine at 729
  DAG = 1,2-diacyl-sn-glycerol
References, PMID: 11749377, 16678913
Follows, from another pathway: PI(4,5)P2 is hydrolysed to I(1,4,5)P3 and DAG by cytosolic PLC[2] at the plasma membrane; PI(4,5)P2 is hydrolysed to I(1,4,5)P3 and DAG by tethered PLC[1] at the plasma membrane
Leads on, in another pathway, to: Hydrolysis of PC to PA by PLD

Participating genes (sub-pathways included) (22): ADCY1, ADCY3, ADCY4, ADCY5, ADCY6, ADCY7, ADCY8, ADCY9, F1S0T0, GRK2, PDE1A, PDE1B, PDE1C, PRKACA, PRKAR1A, PRKAR1B, PRKAR2A, PRKAR2B, PRKCA, PRKCD, PRKCE, PRKCG

Pathway: DAG and IP3 signaling
Reactome R-SSC-1489509

Part of: Intracellular signaling by second messengers
Contains the pathways:
- CaM pathway

References, PMID: 16260143